Carbapenem biosynthesis - Ilyobacter polytropus
KEGG pathway ipo00332
Organism: Ilyobacter polytropus (Prokaryotes > Bacteria > Fusobacteriota > Ilyobacter)
Projected from a reference pathway through KEGG orthologs, so not all of it need apply to this organism.
Class: Metabolism > Biosynthesis of other secondary metabolites

Carbapenems are broad-spectrum beta-lactam antibiotics, which are often considered as the antibiotics of last resort. A naturally occurring carbapenem, thienamycin, was first discovered in Streptomyces cattleya. This diagram shows how a simple carbapenem, carbapenem-3-carboxylate, is synthesized from malonyl-CoA and pyrroline-5-carboxylate. For structurally complex carbapenems, such as thienamycin, olivanic acid, epi-thienamycin and carbapenems of the OA-6129 group, uncertainty remains about the mechanism and timing for the inversion of the C-5 carbapenam bridgehead, the desaturation of the C-2/C-3 bond and the attachment of the C-2 and C-6 side chains.

Reactions:
  L-Glutamate => L-Glutamyl 5-phosphate. ATP + L-Glutamate <=> ADP + L-Glutamyl 5-phosphate (R00239, EC 2.7.2.11). Catalysed by glutamate 5-kinase: Ilyop_0170.
  L-Glutamyl 5-phosphate => L-Glutamate 5-semialdehyde. L-Glutamate 5-semialdehyde + Orthophosphate + NADP+ <=> L-Glutamyl 5-phosphate + NADPH + H+ (R03313, EC 1.2.1.41). Catalysed by glutamate-5-semialdehyde dehydrogenase: Ilyop_0171.
